# Steroid biosynthesis - Virgibacillus halodenitrificans
KEGG pathway vhl00100
Organism: Virgibacillus halodenitrificans (Prokaryotes > Bacteria > Bacilli > Virgibacillus)
Genes are placed on KEGG's reference pathway by orthology. The organism may not use every step.
Class: Metabolism > Lipid metabolism

Reactions
  trans,trans-Farnesyl diphosphate => Presqualene diphosphate. 2 trans,trans-Farnesyl diphosphate <=> Diphosphate + Presqualene diphosphate (R00702, EC 2.5.1.21). Catalysed by farnesyl-diphosphate farnesyltransferase: BME96_01535.
  Presqualene diphosphate => Squalene. Presqualene diphosphate + NADPH + H+ <=> Diphosphate + Squalene + NADP+ (R02872, EC 2.5.1.21). Catalysed by farnesyl-diphosphate farnesyltransferase: BME96_01535.
